Organism: Sequoiadendron giganteum
Source: MapMan bin assignment (PLAZA 5.0)

Genes assigned to this bin (2):
- SEGI_35978
- SEGI_19958

MapMan bin: Amino acid metabolism > biosynthesis > glutamate family > glutamate-derived amino acids > ornithine > N-acetylglutamate kinase
Identifier: 4.1.1.1.1.2
Parent bin: Amino acid metabolism > biosynthesis > glutamate family > glutamate-derived amino acids > ornithine
